Organism: Galdieria sulphuraria

Inferred computationally, by protein orthology, from the curated rice pathway; names of forms and residue numbers follow that pathway's proteins.

Steps:

Reaction 1: 1-deoxy-D-xylulose-5-phosphate synthase
Inputs: D-glyceraldehyde-3-phosphate + PYR
Outputs: 1-deoxy-D-xylulose 5-phosphate + CO2
Takes place in: cytosol
Catalysed by: Gasu_42090, 1-deoxy-D-xylulose-5-phosphate synthase activity (EC 2.2.1.7)
Where:
  D-glyceraldehyde-3-phosphate = glyceraldehyde 3-phosphate
  PYR = pyruvate
Leads on, in another pathway, to: 2-C-methyl-D-erythritol-4-phosphate+NADP+->1-deoxy-D-xylulose 5-phosphate+NADPH

Members (1): Gasu_42090

Name of the pathway: Pyridoxal 5'-phosphate biosynthesis
Plant Reactome R-GSU-1119594; GO: pyridoxal 5'-phosphate biosynthetic process (GO:0042823)

Part of: Cofactor biosyntheses